Glyoxylate cycle in Natribacillus halophilus

Class: Carbohydrate metabolism. Proteins placed by automatic annotation (unreviewed entries).

Sub-pathway: (S)-malate from isocitrate
Step 2 of 2: malate synthase (EC 2.3.3.9). Genes: glcB (SAMN04488123_103309, A0A1G8LW49)
  glyoxylate + acetyl-CoA + H2O = (S)-malate + CoA + H(+) [RHEA:18181]
